Pathway: Vancomycin resistance - Erwinia persicina
KEGG pathway epe01502
Organism: Erwinia persicina (Prokaryotes > Bacteria > Enterobacteria > Erwinia)
Genes are placed on KEGG's reference pathway by orthology. The organism may not use every step.
Class: Human Diseases > Drug resistance: antimicrobial

Genes:
  ddl (CI789_14880): D-alanine--D-alanine ligase [K01921; EC 6.3.2.4]
  alr (CI789_07010): alanine racemase [K01775; EC 5.1.1.1]
  CI789_14910: UDP-N-acetylmuramoyl-tripeptide--D-alanyl-D-alanine ligase [K01929; EC 6.3.2.10]
  CI789_14905: phospho-N-acetylmuramoyl-pentapeptide-transferase [K01000; EC 2.7.8.13]
  murG (CI789_14890): undecaprenyldiphospho-muramoylpentapeptide beta-N-acetylglucosaminyltransferase [K02563; EC 2.4.1.227]
